naloxone pharmacodynamics pathway
Heterocephalus glaber, Rat Genome Database Pathway Ontology annotations

The pathway of naloxone-target interaction and of the biochemical or physiological responses to drug. Naloxone is a mu-opioid receptor competitive antagonist. Genetic variations can cause differences in the response of the organism to the drug.

Identifier: PW:0002284
Parent terms: is a naloxone drug pathway
Evidence codes: ISO sequence orthology

Genes annotated directly: ISO from SMPDB (29):
Adra1a, Atp1a1, Atp1a3, Atp1b1, Atp1b2, Atp1b3, Atp1b4, Cacna1a, Cacna2d2, Cacnb1, Chrna4, Chrnb2, Drd1, Fxyd2, Grin1, Grin2a, Grin3a, Htr1a, Kcnd2, Kcnip2, LOC101721060, Oprm1, Pcsk2, Pomc, Scn10a,
Scn1b, Slc6a2, Slc6a3, Slc6a4
